Aminoacyl-tRNA biosynthesis - Thermochromatium tepidum
KEGG pathway ttp00970
Organism: Thermochromatium tepidum (Prokaryotes > Bacteria > other Gammaproteobacteria > Thermochromatium)
Genes are placed on KEGG's reference pathway by orthology. The organism may not use every step.
Class: Genetic Information Processing > Translation

Reactions:
L-Tyrosine => L-Tyrosyl-tRNA(Tyr). ATP + L-Tyrosine + tRNA(Tyr) <=> AMP + Diphosphate + L-Tyrosyl-tRNA(Tyr) (R02918, EC 6.1.1.1). Catalysed by tyrosyl-tRNA synthetase: E6P07_13540.
L-Alanine => L-Alanyl-tRNA. ATP + L-Alanine + tRNA(Ala) <=> AMP + Diphosphate + L-Alanyl-tRNA (R03038, EC 6.1.1.7). Catalysed by alanyl-tRNA synthetase: alaS (E6P07_06300).
L-Arginine => L-Arginyl-tRNA(Arg). ATP + L-Arginine + tRNA(Arg) <=> AMP + Diphosphate + L-Arginyl-tRNA(Arg) (R03646, EC 6.1.1.19). Catalysed by arginyl-tRNA synthetase: E6P07_12695.
L-Asparaginyl-tRNA(Asn) => L-Aspartyl-tRNA(Asn). L-Asparaginyl-tRNA(Asn) + L-Glutamate + Orthophosphate + ADP <=> L-Aspartyl-tRNA(Asn) + L-Glutamine + ATP + H2O (R04212, EC 6.3.5.6). Catalysed by aspartyl-tRNA(Asn)/glutamyl-tRNA(Gln) amidotransferase subunit A: gatA (E6P07_10765); aspartyl-tRNA(Asn)/glutamyl-tRNA(Gln) amidotransferase subunit B: gatB (E6P07_10315); aspartyl-tRNA(Asn)/glutamyl-tRNA(Gln) amidotransferase subunit C: gatC (E6P07_10770).
L-Cysteine => L-Cysteinyl-tRNA(Cys). ATP + L-Cysteine + tRNA(Cys) <=> AMP + Diphosphate + L-Cysteinyl-tRNA(Cys) (R03650, EC 6.1.1.16). Catalysed by cysteinyl-tRNA synthetase: E6P07_12560.
L-Glutamine => Glutaminyl-tRNA. ATP + L-Glutamine + tRNA(Gln) <=> AMP + Diphosphate + Glutaminyl-tRNA (R03652, EC 6.1.1.18). Catalysed by glutaminyl-tRNA synthetase: E6P07_04785.
Glutaminyl-tRNA => L-Glutamyl-tRNA(Gln). Glutaminyl-tRNA + L-Glutamate + Orthophosphate + ADP <=> L-Glutamyl-tRNA(Gln) + L-Glutamine + ATP + H2O (R03905, EC 6.3.5.7). Catalysed by aspartyl-tRNA(Asn)/glutamyl-tRNA(Gln) amidotransferase subunit A: gatA; aspartyl-tRNA(Asn)/glutamyl-tRNA(Gln) amidotransferase subunit B: gatB; aspartyl-tRNA(Asn)/glutamyl-tRNA(Gln) amidotransferase subunit C: gatC.
Glycine => Glycyl-tRNA(Gly). ATP + Glycine + tRNA(Gly) <=> AMP + Diphosphate + Glycyl-tRNA(Gly) (R03654, EC 6.1.1.14). Catalysed by glycyl-tRNA synthetase alpha chain: glyQ (E6P07_10035); glycyl-tRNA synthetase beta chain: E6P07_10030.
L-Histidine => L-Histidyl-tRNA(His). ATP + L-Histidine + tRNA(His) <=> AMP + Diphosphate + L-Histidyl-tRNA(His) (R03655, EC 6.1.1.21). Catalysed by histidyl-tRNA synthetase: hisS (E6P07_05895).
L-Isoleucine => L-Isoleucyl-tRNA(Ile). ATP + L-Isoleucine + tRNA(Ile) <=> AMP + Diphosphate + L-Isoleucyl-tRNA(Ile) (R03656, EC 6.1.1.5). Catalysed by isoleucyl-tRNA synthetase: ileS (E6P07_07755).
L-Leucine => L-Leucyl-tRNA. ATP + L-Leucine + tRNA(Leu) <=> AMP + Diphosphate + L-Leucyl-tRNA (R03657, EC 6.1.1.4). Catalysed by leucyl-tRNA synthetase: E6P07_03000.
L-Lysine => L-Lysyl-tRNA. ATP + L-Lysine + tRNA(Lys) <=> AMP + Diphosphate + L-Lysyl-tRNA (R03658, EC 6.1.1.6). Catalysed by lysyl-tRNA synthetase, class II: lysS (E6P07_05930).
L-Methionine => L-Methionyl-tRNA. ATP + L-Methionine + tRNA(Met) <=> AMP + Diphosphate + L-Methionyl-tRNA (R03659, EC 6.1.1.10). Catalysed by methionyl-tRNA synthetase: metG (E6P07_13390).
L-Methionyl-tRNA + 10-Formyltetrahydrofolate <=> Tetrahydrofolate + N-Formylmethionyl-tRNA (R03940, EC 2.1.2.9). Catalysed by methionyl-tRNA formyltransferase: E6P07_04635.
L-Phenylalanine => L-Phenylalanyl-tRNA(Phe). ATP + L-Phenylalanine + tRNA(Phe) <=> AMP + Diphosphate + L-Phenylalanyl-tRNA(Phe) (R03660, EC 6.1.1.20). Catalysed by phenylalanyl-tRNA synthetase alpha chain: pheS (E6P07_03800); phenylalanyl-tRNA synthetase beta chain: pheT (E6P07_03805).
L-Proline => L-Prolyl-tRNA(Pro). ATP + L-Proline + tRNA(Pro) <=> AMP + Diphosphate + L-Prolyl-tRNA(Pro) (R03661, EC 6.1.1.15). Catalysed by prolyl-tRNA synthetase: E6P07_09695.
L-Serine => L-Seryl-tRNA(Ser). ATP + L-Serine + tRNA(Ser) <=> AMP + Diphosphate + L-Seryl-tRNA(Ser) (R03662, EC 6.1.1.11). Catalysed by seryl-tRNA synthetase: serS (E6P07_06680).
L-Threonine => L-Threonyl-tRNA(Thr). ATP + L-Threonine + tRNA(Thr) <=> AMP + Diphosphate + L-Threonyl-tRNA(Thr) (R03663, EC 6.1.1.3). Catalysed by threonyl-tRNA synthetase: thrS (E6P07_03780).
L-Tryptophan => L-Tryptophanyl-tRNA(Trp). ATP + L-Tryptophan + tRNA(Trp) <=> AMP + Diphosphate + L-Tryptophanyl-tRNA(Trp) (R03664, EC 6.1.1.2). Catalysed by tryptophanyl-tRNA synthetase: E6P07_03510.
L-Valine => L-Valyl-tRNA(Val). ATP + L-Valine + tRNA(Val) <=> AMP + Diphosphate + L-Valyl-tRNA(Val) (R03665, EC 6.1.1.9). Catalysed by valyl-tRNA synthetase: E6P07_00670.
L-Aspartate => L-Aspartyl-tRNA(Asp). tRNA(Asp) + L-Aspartate + ATP <=> L-Aspartyl-tRNA(Asp) + Diphosphate + AMP (R05577, EC 6.1.1.12). Catalysed by aspartyl-tRNA synthetase: aspS (E6P07_04920).
L-Glutamate => L-Glutamyl-tRNA(Glu). tRNA(Glu) + L-Glutamate + ATP <=> L-Glutamyl-tRNA(Glu) + Diphosphate + AMP (R05578, EC 6.1.1.17). Catalysed by glutamyl-tRNA synthetase: gltX (E6P07_12360).
L-Serine => L-Seryl-tRNA(Sec). ATP + L-Serine + tRNA(Sec) <=> AMP + Diphosphate + L-Seryl-tRNA(Sec) (R08218, EC 6.1.1.11). Catalysed by seryl-tRNA synthetase: serS.

Other genes on the map:
E6P07_07475: tRNA-Ala [K14218]
E6P07_00020: tRNA-Ala [K14218]
E6P07_01680: tRNA-Ala [K14218]
E6P07_10430: tRNA-Ala [K14218]
E6P07_02945: tRNA-Ala [K14218]
E6P07_01005: tRNA-Arg [K14219]
E6P07_08870: tRNA-Arg [K14219]
E6P07_13115: tRNA-Arg [K14219]
E6P07_08715: tRNA-Arg [K14219]
E6P07_06455: tRNA-Asn [K14220]
E6P07_08090: tRNA-Asp [K14221]
E6P07_07135: tRNA-Cys [K14222]
E6P07_08345: tRNA-Gln [K14223]
E6P07_02545: tRNA-Gln [K14223]
E6P07_02675: tRNA-Glu [K14224]
E6P07_02940: tRNA-Glu [K14224]
E6P07_07365: tRNA-Gly [K14225]
E6P07_06345: tRNA-Gly [K14225]
E6P07_05975: tRNA-Gly [K14225]
E6P07_01010: tRNA-His [K14226]
E6P07_00015: tRNA-Ile [K14227]
E6P07_01675: tRNA-Ile [K14227]
E6P07_10435: tRNA-Ile [K14227]
E6P07_04220: tRNA-Leu [K14228]
E6P07_03620: tRNA-Leu [K14228]
E6P07_04305: tRNA-Leu [K14228]
E6P07_06170: tRNA-Leu [K14228]
E6P07_06590: tRNA-Leu [K14228]
E6P07_04710: tRNA-Lys [K14229]
E6P07_01015: tRNA-Lys [K14229]
E6P07_02660: tRNA-Met [K14230]
E6P07_06565: tRNA-Ile [K14230]
E6P07_09230: tRNA-Met [K14230]
E6P07_13385: tRNA-Phe [K14231]
E6P07_01000: tRNA-Pro [K14232]
E6P07_03820: tRNA-Pro [K14232]
E6P07_06440: tRNA-Pro [K14232]
E6P07_02935: tRNA-Ser [K14233]
E6P07_06285: tRNA-Ser [K14233]
E6P07_00455: tRNA-Ser [K14233]
E6P07_10210: tRNA-Ser [K14233]
E6P07_07360: tRNA-Thr [K14234]
E6P07_01515: tRNA-Thr [K14234]
E6P07_05960: tRNA-Thr [K14234]
E6P07_07350: tRNA-Trp [K14235]
E6P07_07370: tRNA-Tyr [K14236]
E6P07_03775: tRNA-Val [K14237]
E6P07_06570: tRNA-Val [K14237]
E6P07_08095: tRNA-Val [K14237]
